7-cyano-7-deazaguanine biosynthesis in Moraxella caprae

Class: Purine metabolism. Proteins placed by automatic annotation (unreviewed entries).

Member: 6-carboxytetrahydropterin synthase (EC 4.1.2.50). Genes: NCTC12877_02011 (A0A378R183)
  7,8-dihydroneopterin 3'-triphosphate + H2O = 6-carboxy-5,6,7,8-tetrahydropterin + triphosphate + acetaldehyde + 2 H(+) [RHEA:27966]
Member: 7-carboxy-7-deazaguanine synthase (EC 4.3.99.3). Genes: queE (NCTC12877_02585, A0A378R2Y8)
  6-carboxy-5,6,7,8-tetrahydropterin + H(+) = 7-carboxy-7-carbaguanine + NH4(+) [RHEA:27974]
Member: 7-cyano-7-deazaguanine synthase (EC 6.3.4.20). Genes: queC (NCTC12877_01999, A0A378R541)
  7-carboxy-7-carbaguanine + NH4(+) + 2 ATP = 7-cyano-7-carbaguanine + 2 AMP + 2 diphosphate + 2 H(+) [RHEA:27982]
